One subsystem of AGORA2 Brochothrix thermosphacta DSM 20171, a genome-scale metabolic model of Brochothrix thermosphacta DSM 20171, version 2.01: 4 reactions and 3 genes.

1. Oxaloacetate Decarboxylase, EC 1.1.1.38, 1.1.1.40, 4.1.1.-, 4.1.1.3
   H+ + Oxaloacetate -> CO2 + Pyruvate  (cytosol)
   Genes: g.240107.CDS.1044

2. ATP:(R)-Glycerate 3-Phosphotransferase Ec:2.7.1.31
   ATP + D-glycerate -> 3-Phospho-D-glycerate + ADP + H+  (cytosol)
   Genes: g.240107.CDS.913

3. Isocitrate:NADP+ Oxidoreductase (Decarboxylating) Ec:1.1.1.42
   Isocitrate + NADP+ <-> oxalatosuccinate(3-) + H+ + NADPH  (cytosol)
   Genes: g.240107.CDS.504

4. Oxalosuccinate:NADP+ Oxidoreductase (Decarboxylating) Ec:1.1.1.42
   oxalatosuccinate(3-) + H+ -> 2-Oxoglutarate + CO2  (cytosol)
   Genes: g.240107.CDS.504

Subsystem: Unassigned